# HOXC10
Organism: Homo sapiens

Predicted complexes listed under this subunit:
- SNX15, HOXC10 [hu.MAP2, hu.MAP3]